Phenylalanine, tyrosine and tryptophan biosynthesis - Haloterrigena salifodinae
KEGG pathway hsal00400
Organism: Haloterrigena salifodinae (Prokaryotes > Archaea > Methanobacteriota > Haloterrigena)
Genes are placed on KEGG's reference pathway by orthology. The organism may not use every step.
Class: Metabolism > Amino acid metabolism

Tryptophan biosynthesis, chorismate => tryptophan (module M00023, complete in this genome):
(1) Chorismate => Anthranilate. Chorismate + Ammonia <=> Anthranilate + Pyruvate + H2O (R00985, EC 4.1.3.27). Catalysed by anthranilate synthase component I: pabB (JMJ58_01910), trpE (JMJ58_18140), pabB (JMJ58_24045); anthranilate synthase component II: JMJ58_01915, JMJ58_18145, JMJ58_24040. Alternatively: Chorismate + L-Glutamine <=> Anthranilate + Pyruvate + L-Glutamate (R00986, EC 4.1.3.27). Catalysed by anthranilate synthase component I: pabB, trpE; anthranilate synthase component II: JMJ58_01915, JMJ58_18145, JMJ58_24040.
(2) Anthranilate <=> N-(5-Phospho-D-ribosyl)anthranilate. N-(5-Phospho-D-ribosyl)anthranilate + Diphosphate <=> Anthranilate + 5-Phospho-alpha-D-ribose 1-diphosphate (R01073, EC 2.4.2.18). Catalysed by anthranilate phosphoribosyltransferase: JMJ58_06570, trpD (JMJ58_18130).
(3) N-(5-Phospho-D-ribosyl)anthranilate <=> 1-(2-Carboxyphenylamino)-1-deoxy-D-ribulose 5-phosphate (R03509, EC 5.3.1.24). Catalysed by phosphoribosylanthranilate isomerase: JMJ58_18135.
(4) 1-(2-Carboxyphenylamino)-1-deoxy-D-ribulose 5-phosphate <=> Indoleglycerol phosphate. 1-(2-Carboxyphenylamino)-1-deoxy-D-ribulose 5-phosphate <=> Indoleglycerol phosphate + CO2 + H2O (R03508, EC 4.1.1.48). Catalysed by indole-3-glycerol phosphate synthase: JMJ58_04695.
(5) Indoleglycerol phosphate <=> L-Tryptophan. L-Serine + Indoleglycerol phosphate <=> L-Tryptophan + D-Glyceraldehyde 3-phosphate + H2O (R02722, EC 4.2.1.20). Catalysed by tryptophan synthase alpha chain: JMJ58_04705; tryptophan synthase beta chain: trpB (JMJ58_04700), trpB (JMJ58_12530).

Shikimate pathway, phosphoenolpyruvate + erythrose-4P => chorismate (module M00022, partly present):
(1) Phosphoenolpyruvate + D-Erythrose 4-phosphate => 2-Dehydro-3-deoxy-D-arabino-heptonate 7-phosphate. Reaction R01826. No gene is listed for this step.
(2) 2-Dehydro-3-deoxy-D-arabino-heptonate 7-phosphate => 3-Dehydroquinate. Reaction R03083. No gene is listed for this step.
(3) 3-Dehydroquinate <=> 3-Dehydroshikimate. 3-Dehydroquinate <=> 3-Dehydroshikimate + H2O (R03084, EC 4.2.1.10). Catalysed by 3-dehydroquinate dehydratase I: JMJ58_04825.
(4) 3-Dehydroshikimate <=> Shikimate. Shikimate + NADP+ <=> 3-Dehydroshikimate + NADPH + H+ (R02413, EC 1.1.1.25). Catalysed by shikimate dehydrogenase: JMJ58_01900.
(5) Shikimate => Shikimate 3-phosphate. ATP + Shikimate <=> ADP + Shikimate 3-phosphate (R02412, EC 2.7.1.71). Catalysed by shikimate kinase: JMJ58_21900.
(6) Shikimate 3-phosphate <=> 5-O-(1-Carboxyvinyl)-3-phosphoshikimate. Phosphoenolpyruvate + Shikimate 3-phosphate <=> Orthophosphate + 5-O-(1-Carboxyvinyl)-3-phosphoshikimate (R03460, EC 2.5.1.19). Catalysed by 3-phosphoshikimate 1-carboxyvinyltransferase: aroA (JMJ58_01535).
(7) 5-O-(1-Carboxyvinyl)-3-phosphoshikimate => Chorismate. 5-O-(1-Carboxyvinyl)-3-phosphoshikimate <=> Chorismate + Orthophosphate (R01714, EC 4.2.3.5). Catalysed by chorismate synthase: aroC (JMJ58_01505).

Phenylalanine biosynthesis, chorismate => phenylpyruvate => phenylalanine (module M00024, partly present):
(1) Chorismate <=> Prephenate (R01715, EC 5.4.99.5). Catalysed by chorismate mutase: JMJ58_21905.
(2) Prephenate => Phenylpyruvate. Prephenate <=> Phenylpyruvate + H2O + CO2 (R01373, EC 4.2.1.51). Catalysed by prephenate dehydratase: pheA (JMJ58_09935).
(3) Phenylpyruvate <=> L-Phenylalanine. L-Phenylalanine + 2-Oxoglutarate <=> Phenylpyruvate + L-Glutamate (R00694, EC 2.6.1.1, 2.6.1.9). Catalysed by aspartate aminotransferase: JMJ58_02820, JMJ58_03130, JMJ58_19035; histidinol-phosphate aminotransferase: JMJ58_19890.

Tyrosine biosynthesis, chorismate => HPP => tyrosine (module M00025, partly present):
(1) Chorismate <=> Prephenate. Reaction R01715 (JMJ58_21905), as in step 1 of module M00024.
(2) Prephenate <=> 3-(4-Hydroxyphenyl)pyruvate. Prephenate + NAD+ <=> 3-(4-Hydroxyphenyl)pyruvate + CO2 + NADH + H+ (R01728, EC 1.3.1.12). Catalysed by prephenate dehydrogenase: JMJ58_01560.
(3) 3-(4-Hydroxyphenyl)pyruvate <=> L-Tyrosine. L-Tyrosine + 2-Oxoglutarate <=> 3-(4-Hydroxyphenyl)pyruvate + L-Glutamate (R00734, EC 2.6.1.1, 2.6.1.9). Catalysed by aspartate aminotransferase: JMJ58_02820, JMJ58_03130, JMJ58_19035; histidinol-phosphate aminotransferase: JMJ58_19890.

Further reactions:
L-Arogenate => L-Phenylalanine. L-Arogenate <=> L-Phenylalanine + H2O + CO2 (R00691, EC 4.2.1.51). Catalysed by prephenate dehydratase: pheA.
Indoleglycerol phosphate <=> Indole. Indoleglycerol phosphate <=> Indole + D-Glyceraldehyde 3-phosphate (R02340, EC 4.2.1.20). Catalysed by tryptophan synthase alpha chain: JMJ58_04705; tryptophan synthase beta chain: trpB.
Indole => L-Tryptophan. L-Serine + Indole <=> L-Tryptophan + H2O (R00674, EC 4.2.1.20). Catalysed by tryptophan synthase alpha chain: JMJ58_04705; tryptophan synthase beta chain: trpB.
6-Deoxy-5-ketofructose 1-phosphate + L-Aspartate 4-semialdehyde => 2-Amino-3,7-dideoxy-D-threo-hept-6-ulosonic acid. L-Aspartate 4-semialdehyde + 6-Deoxy-5-ketofructose 1-phosphate <=> 2-Amino-3,7-dideoxy-D-threo-hept-6-ulosonic acid + Hydroxypyruvaldehyde phosphate (R08568, EC 2.2.1.10). Catalysed by fructose-bisphosphate aldolase / 2-amino-3,7-dideoxy-D-threo-hept-6-ulosonate synthase: JMJ58_04710.
2-Amino-3,7-dideoxy-D-threo-hept-6-ulosonic acid => 3-Dehydroquinate. 2-Amino-3,7-dideoxy-D-threo-hept-6-ulosonic acid + H2O + NAD+ <=> 3-Dehydroquinate + Ammonia + NADH + H+ (R08569, EC 1.4.1.24). Catalysed by 3-dehydroquinate synthase II: JMJ58_04845.

Modules complete in this genome:
Tryptophan biosynthesis, chorismate => tryptophan (M00023)
